Heme O biosynthesis in Mycolicibacterium pulveris

Class: Porphyrin-containing compound metabolism. Proteins placed by automatic annotation (unreviewed entries).

Sub-pathway: heme O from protoheme
Step 1 of 1: heme o synthase (EC 2.5.1.141). Genes: ctaB (MPUL_51070, A0A7I7UTJ3)
  heme b + (2E,6E)-farnesyl diphosphate + H2O = Fe(II)-heme o + diphosphate [RHEA:28070]
